Pathway: Cytoskeleton in muscle cells - Fusarium verticillioides
KEGG pathway fvr04820
Organism: Fusarium verticillioides (Eukaryotes > Fungi > Ascomycetes > Sordariomycetes)
Projected from a reference pathway through KEGG orthologs, so not all of it need apply to this organism.
Class: Cellular Processes > Cell motility

Genes:
  FVEG_09346: H+/K+-exchanging ATPase [K01539; EC 7.2.2.13]
  FVEG_11139: sodium/potassium-transporting ATPase subunit alpha [K01539; EC 7.2.2.13]
  FVEG_01943: myosin heavy chain [K10352]
  FVEG_02048: F-actin-capping protein subunit alpha [K10364]
  FVEG_01355: F-actin-capping protein subunit beta [K10365]
  FVEG_01481: enolase [K01689; EC 4.2.1.11]
  FVEG_01511: AMP deaminase [K01490; EC 3.5.4.6]
